Cytoskeleton organisation > microfilament network > actin polymerisation > actin capping protein heterodimer > component beta
Davidia involucrata, MapMan bin assignment (PLAZA 5.0)

Identifier: 20.2.2.7.2
Parent bin: Cytoskeleton organisation > microfilament network > actin polymerisation > actin capping protein heterodimer

Genes assigned to this bin (2):
- Dinv41017
- Dinv13098
